Fatty Acid Metabolism in Bacillus halosaccharovorans DSM 25387
Subsystem of EMBL GEMs Bacillus halosaccharovorans DSM 25387, a genome-scale metabolic model of Bacillus halosaccharovorans DSM 25387. It holds 3 reactions.
The model file names no subsystems; reactions are grouped by the subsystem or pathway that their identifiers have in BiGG, VMH, KEGG or MetaCyc, so a group may be only a fragment of its pathway.

1. Fatty acid oxidation (n-C16:0)
   ATP + 8 Coenzyme A + 7 Flavin adenine dinucleotide oxidized + 7 H2O + Hexadecanoate (n-C16:0) + 7 Nicotinamide adenine dinucleotide => 8 Acetyl-CoA + AMP + 7 Flavin adenine dinucleotide reduced + 7 H+ + 7 Nicotinamide adenine dinucleotide - reduced + Diphosphate  (cytosol)

2. FAS200
   3 H+ + Malonyl-CoA + 2 Nicotinamide adenine dinucleotide phosphate - reduced + Octadecanoate (n-C18:0) => CO2 + Coenzyme A + H2O + 2 Nicotinamide adenine dinucleotide phosphate + Arachidic acid  (cytosol)

3. PLCD
   H2O + Phosphatidyl 1D myo inositol => 1,2-Diacyl-sn-glycerol (dihexadecanoyl, n-C16:0) + H+ + 1D-myo-Inositol 1-phosphate  (cytosol)